Organism: Trifolium pratense
Source: PlantRegMap
Method: promoter motif matches that lie in conserved elements or pass the FunTFBS conservation filter

Targets with a functional binding site (FunTFBS) (27):
Tp57577_TGAC_v2_gene1219, Tp57577_TGAC_v2_gene3046, Tp57577_TGAC_v2_gene34868, Tp57577_TGAC_v2_gene2907, Tp57577_TGAC_v2_gene694, Tp57577_TGAC_v2_gene9891, Tp57577_TGAC_v2_gene21462, Tp57577_TGAC_v2_gene6576, Tp57577_TGAC_v2_gene4359, Tp57577_TGAC_v2_gene9899, Tp57577_TGAC_v2_gene30412, Tp57577_TGAC_v2_gene38613, Tp57577_TGAC_v2_gene15103, Tp57577_TGAC_v2_gene12544, Tp57577_TGAC_v2_gene38610, Tp57577_TGAC_v2_gene10133, Tp57577_TGAC_v2_gene6130, Tp57577_TGAC_v2_gene8271, Tp57577_TGAC_v2_gene33927, Tp57577_TGAC_v2_gene4351, Tp57577_TGAC_v2_gene5203, Tp57577_TGAC_v2_gene33273, Tp57577_TGAC_v2_gene36739, Tp57577_TGAC_v2_gene10703, Tp57577_TGAC_v2_gene15549,
Tp57577_TGAC_v2_gene1105, Tp57577_TGAC_v2_gene30501

Targets with a motif in a conserved element (126):
Tp57577_TGAC_v2_gene10017, Tp57577_TGAC_v2_gene10072, Tp57577_TGAC_v2_gene10523, Tp57577_TGAC_v2_gene10526, Tp57577_TGAC_v2_gene10748, Tp57577_TGAC_v2_gene11567, Tp57577_TGAC_v2_gene11969, Tp57577_TGAC_v2_gene12432, Tp57577_TGAC_v2_gene12746, Tp57577_TGAC_v2_gene12946, Tp57577_TGAC_v2_gene13073, Tp57577_TGAC_v2_gene13107, Tp57577_TGAC_v2_gene13118, Tp57577_TGAC_v2_gene13153, Tp57577_TGAC_v2_gene13317, Tp57577_TGAC_v2_gene1342, Tp57577_TGAC_v2_gene13733, Tp57577_TGAC_v2_gene13886, Tp57577_TGAC_v2_gene13895, Tp57577_TGAC_v2_gene13999, Tp57577_TGAC_v2_gene14170, Tp57577_TGAC_v2_gene14348, Tp57577_TGAC_v2_gene14951, Tp57577_TGAC_v2_gene1527, Tp57577_TGAC_v2_gene15528,
Tp57577_TGAC_v2_gene15561, Tp57577_TGAC_v2_gene16028, Tp57577_TGAC_v2_gene1616, Tp57577_TGAC_v2_gene16195, Tp57577_TGAC_v2_gene16299, Tp57577_TGAC_v2_gene1650, Tp57577_TGAC_v2_gene16565, Tp57577_TGAC_v2_gene16693, Tp57577_TGAC_v2_gene16709, Tp57577_TGAC_v2_gene16776, Tp57577_TGAC_v2_gene16835, Tp57577_TGAC_v2_gene17841, Tp57577_TGAC_v2_gene18843, Tp57577_TGAC_v2_gene19473, Tp57577_TGAC_v2_gene19831, Tp57577_TGAC_v2_gene20068, Tp57577_TGAC_v2_gene20145, Tp57577_TGAC_v2_gene20742, Tp57577_TGAC_v2_gene20964, Tp57577_TGAC_v2_gene2099, Tp57577_TGAC_v2_gene21118, Tp57577_TGAC_v2_gene21189, Tp57577_TGAC_v2_gene21297, Tp57577_TGAC_v2_gene21301, Tp57577_TGAC_v2_gene21352,
Tp57577_TGAC_v2_gene21673, Tp57577_TGAC_v2_gene21948, Tp57577_TGAC_v2_gene22440, Tp57577_TGAC_v2_gene23492, Tp57577_TGAC_v2_gene23594, Tp57577_TGAC_v2_gene23971, Tp57577_TGAC_v2_gene23984, Tp57577_TGAC_v2_gene24658, Tp57577_TGAC_v2_gene24821, Tp57577_TGAC_v2_gene25406, Tp57577_TGAC_v2_gene25644, Tp57577_TGAC_v2_gene25878, Tp57577_TGAC_v2_gene25937, Tp57577_TGAC_v2_gene25939, Tp57577_TGAC_v2_gene26167, Tp57577_TGAC_v2_gene26185, Tp57577_TGAC_v2_gene26315, Tp57577_TGAC_v2_gene26336, Tp57577_TGAC_v2_gene26514, Tp57577_TGAC_v2_gene26849, Tp57577_TGAC_v2_gene27681, Tp57577_TGAC_v2_gene2862, Tp57577_TGAC_v2_gene2967, Tp57577_TGAC_v2_gene29872, Tp57577_TGAC_v2_gene30821,
Tp57577_TGAC_v2_gene3103, Tp57577_TGAC_v2_gene31351, Tp57577_TGAC_v2_gene3144, Tp57577_TGAC_v2_gene31690, Tp57577_TGAC_v2_gene31969, Tp57577_TGAC_v2_gene3215, Tp57577_TGAC_v2_gene32746, Tp57577_TGAC_v2_gene32839, Tp57577_TGAC_v2_gene33435, Tp57577_TGAC_v2_gene33436, Tp57577_TGAC_v2_gene36606, Tp57577_TGAC_v2_gene36629, Tp57577_TGAC_v2_gene36731, Tp57577_TGAC_v2_gene36760, Tp57577_TGAC_v2_gene3720, Tp57577_TGAC_v2_gene37310, Tp57577_TGAC_v2_gene37330, Tp57577_TGAC_v2_gene37561, Tp57577_TGAC_v2_gene37566, Tp57577_TGAC_v2_gene38228, Tp57577_TGAC_v2_gene38323, Tp57577_TGAC_v2_gene38614, Tp57577_TGAC_v2_gene38760, Tp57577_TGAC_v2_gene38977, Tp57577_TGAC_v2_gene39001,
Tp57577_TGAC_v2_gene39040, Tp57577_TGAC_v2_gene39209, Tp57577_TGAC_v2_gene40278, Tp57577_TGAC_v2_gene4102, Tp57577_TGAC_v2_gene4323, Tp57577_TGAC_v2_gene4601, Tp57577_TGAC_v2_gene4769, Tp57577_TGAC_v2_gene5299, Tp57577_TGAC_v2_gene6165, Tp57577_TGAC_v2_gene6386, Tp57577_TGAC_v2_gene6397, Tp57577_TGAC_v2_gene6407, Tp57577_TGAC_v2_gene6461, Tp57577_TGAC_v2_gene6462, Tp57577_TGAC_v2_gene6467, Tp57577_TGAC_v2_gene6607, Tp57577_TGAC_v2_gene679, Tp57577_TGAC_v2_gene8125, Tp57577_TGAC_v2_gene8341, Tp57577_TGAC_v2_gene8608, Tp57577_TGAC_v2_gene8865, Tp57577_TGAC_v2_gene9087, Tp57577_TGAC_v2_gene9093, Tp57577_TGAC_v2_gene9569, Tp57577_TGAC_v2_gene9615,
Tp57577_TGAC_v2_gene9979

Regulon: Tp57577_TGAC_v2_gene37837 targets
